Organism: Aspergillus ellipticus CBS 707.79. Proteins placed by automatic annotation (unreviewed entries).

Sub-pathway: thiamine diphosphate from thiamine
Step 1 of 1: thiamine diphosphokinase (EC 2.7.6.2). Genes: BO71DRAFT_488562 (A0A319CTX5)
  thiamine + ATP = thiamine diphosphate + AMP + H(+) [RHEA:11576]

Sub-pathway: thiamine phosphate from 4-amino-2-methyl-5-diphosphomethylpyrimidine and 4-methyl-5-(2-phosphoethyl)-thiazole
Step 1 of 1: thiamine phosphate synthase (EC 2.5.1.3); hydroxyethylthiazole kinase (EC 2.7.1.50). Genes: BO71DRAFT_397427 (A0A319DFC8)
  2-(2-carboxy-4-methylthiazol-5-yl)ethyl phosphate + 4-amino-2-methyl-5-(diphosphooxymethyl)pyrimidine + 2 H(+) = thiamine phosphate + CO2 + diphosphate [RHEA:47848]
  2-[(2R,5Z)-2-carboxy-4-methylthiazol-5(2H)-ylidene]ethyl phosphate + 4-amino-2-methyl-5-(diphosphooxymethyl)pyrimidine + 2 H(+) = thiamine phosphate + CO2 + diphosphate [RHEA:47844]
  4-methyl-5-(2-phosphooxyethyl)-thiazole + 4-amino-2-methyl-5-(diphosphooxymethyl)pyrimidine + H(+) = thiamine phosphate + diphosphate [RHEA:22328]
  5-(2-hydroxyethyl)-4-methylthiazole + ATP = 4-methyl-5-(2-phosphooxyethyl)-thiazole + ADP + H(+) [RHEA:24212]

Not placed at a step:
Member. Genes: BO71DRAFT_444639 (A0A319CXQ7)
  N(6)-(pyridoxal phosphate)-L-lysyl-[4-amino-5-hydroxymethyl-2-methylpyrimidine phosphate synthase] + L-histidyl-[4-amino-5-hydroxymethyl-2-methylpyrimidine phosphate synthase] + 2 Fe(3+) + 4 H2O = L-lysyl-[4-amino-5-hydroxymethyl-2-methylpyrimidine phosphate synthase] + (2S)-2-amino-5-hydroxy-4-oxopentanoyl-[4-amino-5-hydroxymethyl-2-methylpyrimidine phosphate synthase] + 4-amino-2-methyl-5-(phosphooxymethyl)pyrimidine + 3-oxopropanoate + 2 Fe(2+) + 2 H(+) [RHEA:65756]

Pathway: thiamine diphosphate biosynthesis (cofactor biosynthesis) in Aspergillus ellipticus CBS 707.79.
